GDP-alpha-D-mannose biosynthesis in Notodromas monacha

Class: Nucleotide-sugar biosynthesis. Proteins placed by automatic annotation (unreviewed entries).

Sub-pathway: alpha-D-mannose 1-phosphate from D-fructose 6-phosphate
Step 2 of 2: phosphomannomutase (EC 5.4.2.8). Genes: NMOB1V02_LOCUS6057 (A0A7R9GEW5)
  alpha-D-mannose 1-phosphate = D-mannose 6-phosphate [RHEA:11140]

Not placed at a step:
Other members. Genes: NMOB1V02_LOCUS7619 (A0A7R9BTK1)
